# Xylene degradation - Halobaculum sp. CBA1158
KEGG pathway hacb00622
Organism: Halobaculum sp. CBA1158 (Prokaryotes > Archaea > Methanobacteriota > Halobaculum)
Derived from the reference map by orthology, which does not show that the pathway is active here.
Class: Metabolism > Xenobiotics biodegradation and metabolism

[Reactions]
  4-Methylbenzyl alcohol => p-Tolualdehyde. 4-Methylbenzyl alcohol + NAD+ <=> p-Tolualdehyde + NADH + H+ (R05282, EC 1.1.1.90). Catalysed by aryl-alcohol dehydrogenase: Hbl1158_03540.
  2-Methylbenzyl alcohol => 2-Methylbenzaldehyde. 2-Methylbenzyl alcohol + NAD+ <=> 2-Methylbenzaldehyde + NADH + H+ (R05348, EC 1.1.1.90). Catalysed by aryl-alcohol dehydrogenase: Hbl1158_03540.
  3-Methylbenzyl alcohol => 3-Methylbenzaldehyde. 3-Methylbenzyl alcohol + NAD+ <=> 3-Methylbenzaldehyde + NADH + H+ (R05347, EC 1.1.1.90). Catalysed by aryl-alcohol dehydrogenase: Hbl1158_03540.
  4-Methylcatechol => 2-Hydroxy-5-methyl-cis,cis-muconic semialdehyde. 4-Methylcatechol + Oxygen <=> 2-Hydroxy-5-methyl-cis,cis-muconic semialdehyde (R05295, EC 1.13.11.2). Catalysed by catechol 2,3-dioxygenase: Hbl1158_07430.
  2,3-Dihydroxytoluene => 2-Hydroxy-6-keto-2,4-heptadienoate. 2,3-Dihydroxytoluene + Oxygen <=> 2-Hydroxy-6-keto-2,4-heptadienoate (R04089, EC 1.13.11.2). Catalysed by catechol 2,3-dioxygenase: Hbl1158_07430.
